Acetyl-CoA biosynthesis in Bordetella pertussis Tohama I

Class: Metabolic intermediate biosynthesis. Proteins placed by automatic annotation (unreviewed entries).

Sub-pathway: acetyl-CoA from acetate
Step 1 of 2: acetate kinase (EC 2.7.2.1). Genes: ackA (BP1003, Q7VZB6)
  acetate + ATP = acetyl phosphate + ADP [RHEA:11352]
